MapMan bin: RNA biosynthesis > DNA-dependent RNA polymerase (Pol) complexes > Pol I-V shared regulatory components > subunit 10
Species: Cucumis sativus L.
Database: MapMan bin assignment (PLAZA 5.0)
Identifier: 15.1.6.8
Parent bin: RNA biosynthesis > DNA-dependent RNA polymerase (Pol) complexes > Pol I-V shared regulatory components

Genes assigned to this bin (2):
- CsaV3_2G032780
- CsaV3_5G031450
